Target: IGKV3D-20
Organism: Homo sapiens
Evidence: text mining, prediction, high-throughput screens or automatic expansion of pathway diagrams; not curated as such by hand
Identifier: A0A0C4DH25
Protein name: Immunoglobulin kappa variable 3D-20

Text-mined or predicted regulation:
- Transcription factors without a cited paper, each regulates transcription of IGKV3D-20: CTCF [PAZAR, DoRothEA confidence D]

Intercellular roles and location: cell surface, ecm, extracellular, plasma membrane, secreted